Pentose phosphate pathway in Arthrobacter rhombi B Ar 00 02
Subsystem of EMBL GEMs Arthrobacter rhombi B Ar 00 02, a genome-scale metabolic model of Arthrobacter rhombi B Ar 00 02. It holds 9 reactions and 9 genes.
The model file names no subsystems; reactions are grouped by the subsystem or pathway that their identifiers have in BiGG, VMH, KEGG or MetaCyc, so a group may be only a fragment of its pathway.

reaction | equation | compartment | EC | gene rule | PMID
G6PBDH: Beta-D-Glucose-6-phosphate NADP+ 1-oxoreductase | Nicotinamide adenine dinucleotide phosphate + Beta D glucose 6 phosphate -> 6-phospho-D-glucono-1,5-lactone + H+ + Nicotinamide adenine dinucleotide phosphate - reduced | cytosol | 1.1.1.49 | WP_086996332.1 | -
G6PDH2r: Glucose 6-phosphate dehydrogenase | D-Glucose 6-phosphate + Nicotinamide adenine dinucleotide phosphate <-> 6-phospho-D-glucono-1,5-lactone + H+ + Nicotinamide adenine dinucleotide phosphate - reduced | cytosol | 1.1.1.49 | WP_086996332.1 or WP_087000994.1 | -
PGL: 6-phosphogluconolactonase | 6-phospho-D-glucono-1,5-lactone + H2O -> 6-Phospho-D-gluconate + H+ | cytosol | 3.1.1.31 | WP_086998192.1 | -
GND: Phosphogluconate dehydrogenase | 6-Phospho-D-gluconate + Nicotinamide adenine dinucleotide phosphate -> CO2 + Nicotinamide adenine dinucleotide phosphate - reduced + D-Ribulose 5-phosphate | cytosol | 1.1.1.44 | WP_086994118.1 or WP_086998072.1 | -
RPE: Ribulose 5-phosphate 3-epimerase | D-Ribulose 5-phosphate <-> D-Xylulose 5-phosphate | cytosol | 5.1.3.1 | WP_086999953.1 | -
TKT1: Transketolase | Alpha-D-Ribose 5-phosphate + D-Xylulose 5-phosphate <-> Glyceraldehyde 3-phosphate + Sedoheptulose 7-phosphate | cytosol | 2.2.1.1 | WP_087001000.1 | -
TALA: Transaldolase | Glyceraldehyde 3-phosphate + Sedoheptulose 7-phosphate <-> D-Erythrose 4-phosphate + D-Fructose 6-phosphate | cytosol | 2.2.1.2 | WP_087000998.1 | -
TKT2: Transketolase | D-Erythrose 4-phosphate + D-Xylulose 5-phosphate <-> D-Fructose 6-phosphate + Glyceraldehyde 3-phosphate | cytosol | 2.2.1.1 | WP_087001000.1 | -
RPI: Ribose-5-phosphate isomerase | Alpha-D-Ribose 5-phosphate <-> D-Ribulose 5-phosphate | cytosol | 5.3.1.6 | WP_086998194.1 | -